Organism: Solanum lycopersicum
Source: MapMan bin assignment (PLAZA 5.0)

Components (11):
LOC100736507 LOC101265625 LOC101262925 LOC101252979 Solyc01g097020.4 Solyc02g092730.4 LOC101253277 LOC101258822 LOC101250127 LOC101258854 Solyc02g085350.4

Assembly (1):
Solyc03g083450.1

MapMan bin: Cellular respiration > tricarboxylic acid cycle > succinate dehydrogenase complex
Identifier: 2.3.6
Parent bin: Cellular respiration > tricarboxylic acid cycle
Child terms with annotated genes: Cellular respiration > tricarboxylic acid cycle > succinate dehydrogenase complex > components (11); Cellular respiration > tricarboxylic acid cycle > succinate dehydrogenase complex > assembly (1)
